2754725.3 (emmamglass/ProbioticsAndWomensHealth): genome-scale metabolic model of Corynebacterium incognitum
File 2754725.3.sbml in the GitHub repository emmamglass/ProbioticsAndWomensHealth.

The model has 1028 reactions, 1115 metabolites and 734 genes. Metabolites by compartment: cytosol 1071, extracellular 44.
The model file names no subsystems; reactions are grouped by the subsystem or pathway that their identifiers have in BiGG, VMH, KEGG or MetaCyc, so a group may be only a fragment of its pathway.

Subsystems (reactions, genes):
- Reactions with no subsystem: 93, 83
- Purine metabolism: 68, 81
- Pyrimidine metabolism: 55, 46
- Exchange and demand reactions: 45, 0
- Transport: 40, 0
- Fatty acid biosynthesis: 34, 9
- Glycolysis / Gluconeogenesis: 26, 33
- Porphyrin and chlorophyll metabolism: 25, 33
- Arginine and proline metabolism: 24, 23
- Cysteine and methionine metabolism: 22, 28
- Ubiquinone and other terpenoid-quinone biosynthesis: 19, 14
- Phenylalanine metabolism: 19, 29
- Phenylalanine, tyrosine and tryptophan biosynthesis: 19, 22
- Glycine, serine and threonine metabolism: 19, 28
- Fatty acid elongation: 19, 5
- Alanine, aspartate and glutamate metabolism: 18, 25
- Valine, leucine and isoleucine biosynthesis: 17, 9
- Pentose phosphate pathway: 16, 16
- One carbon pool by folate: 15, 13
- Nicotinate and nicotinamide metabolism: 14, 18
- Terpenoid backbone biosynthesis: 13, 11
- Folate biosynthesis: 13, 20
- Pantothenate and CoA biosynthesis: 12, 10
- Citrate cycle (TCA cycle): 12, 15
- Starch and sucrose metabolism: 11, 11
- Fructose and mannose metabolism: 11, 12
- Valine, leucine and isoleucine degradation: 11, 15
- Glycerophospholipid metabolism: 11, 12
- Lysine biosynthesis: 11, 19
- Pyruvate metabolism: 11, 16
- Tryptophan metabolism: 10, 11
- Riboflavin metabolism: 10, 12
- Amino sugar and nucleotide sugar metabolism: 10, 8
- Histidine metabolism: 9, 11
- Propanoate metabolism: 9, 9
- Fatty Acid Degradation: 9, 11
- Tyrosine metabolism: 9, 8
- Glycerolipid metabolism: 8, 20
- Thiamine metabolism: 8, 9
- Glutathione metabolism: 8, 9
- Peptidoglycan biosynthesis: 8, 11
- Methane metabolism: 7, 8
- Galactose metabolism: 7, 6
- Vitamin B6 metabolism: 7, 5
- Sulfur metabolism: 7, 13
- Limonene and pinene degradation: 7, 7
- Glyoxylate and dicarboxylate metabolism: 7, 17
- Drug metabolism - other enzymes: 6, 5
- Nitrogen metabolism: 6, 12
- Streptomycin biosynthesis: 6, 8
- Benzoate degradation: 6, 7
- Glucosinolate biosynthesis: 6, 1
- Selenocompound metabolism: 5, 16
- Biotin metabolism: 5, 7
- Steroid hormone biosynthesis: 5, 2
- Pentose and glucuronate interconversions: 4, 5
- D-Glutamine and D-glutamate metabolism: 4, 7
- Chloroalkane and chloroalkene degradation: 4, 4
- beta-Alanine metabolism: 4, 7
- Lysine degradation: 3, 3
- Lipoic acid metabolism: 3, 2
- phytyl diphosphate biosynthesis: 3, 1
- fatty acid beta-oxidation II (peroxisome): 3, 2
- Cyanoamino acid metabolism: 3, 2
- Taurine and hypotaurine metabolism: 3, 3
- alpha-Linolenic acid metabolism: 3, 1
- Geraniol degradation: 3, 3
- Aminobenzoate degradation: 3, 5
- Drug metabolism - cytochrome P450: 3, 1
- Carotenoid biosynthesis: 3, 1
- Nitrotoluene degradation: 3, 1
- molybdenum cofactor biosynthesis: 2, 8
- Phosphonate and phosphinate metabolism: 2, 3
- Ascorbate and aldarate metabolism: 2, 4
- Aminoacyl-tRNA biosynthesis: 2, 3
- Styrene degradation: 2, 4
- Xylene degradation: 2, 1
- Chlorocyclohexane and chlorobenzene degradation: 2, 2
- C5-Branched dibasic acid metabolism: 2, 1
- D-Alanine metabolism: 2, 4
- Phenylpropanoid biosynthesis: 2, 2
- Carbon fixation in photosynthetic organisms: 2, 3
- Lipopolysaccharide biosynthesis: 2, 2
- Inositol phosphate metabolism: 2, 1
- Naphthalene degradation: 2, 1
- pyoverdine I biosynthesis: 2, 0
- pyruvate fermentation to acetate and lactate I: 1, 6
- cyanate degradation: 1, 3
- Biosynthesis of unsaturated fatty acids: 1, 1
- Carbon fixation pathways in prokaryotes: 1, 2
- Butirosin and neomycin biosynthesis: 1, 2
- Bisphenol degradation: 1, 1
- N-Glycan biosynthesis: 1, 3
- methanol oxidation to carbon dioxide: 1, 2
- superpathway of cytosolic glycolysis (plants), pyruvate dehydrogenase and TCA cycle: 1, 7
- Biosynthesis of siderophore group nonribosomal peptides: 1, 2
- Ethylbenzene degradation: 1, 1
- acetyl-CoA fermentation to butanoate II: 1, 1
- unsaturated, even numbered fatty acid beta-oxidation: 1, 3
- glycerol degradation V: 1, 1
- Biosynthesis of ansamycins: 1, 2
- Toluene degradation: 1, 1
- enterobacterial common antigen biosynthesis: 1, 1
- 4-hydroxyphenylacetate degradation: 1, 1
- Metabolism of xenobiotics by cytochrome P450: 1, 1
- Retinol metabolism: 1, 1
- Sphingolipid metabolism: 1, 1
- superpathway of seleno-compound metabolism: 1, 1
- Biosynthesis of type II polyketide products: 1, 1
- Ether lipid metabolism: 1, 1
- beta-alanine biosynthesis II: 1, 1
- Steroid degradation: 1, 1
- Penicillin and cephalosporin biosynthesis: 1, 1
- citrate lyase activation: 1, 1
- rubber biosynthesis: 1, 0
- poly(ribitol phosphate) wall teichoic acid biosynthesis I (B. subtilis): 1, 0
- 9-decynoate biosynthesis: 1, 0
- L-lysine biosynthesis I: 1, 0
- oleoresin monoterpene volatiles biosynthesis: 1, 0
- iron reduction and absorption: 1, 0
- Monoterpenoid biosynthesis: 1, 0
- nitrate reduction II (assimilatory): 1, 0
- hydrogen production I: 1, 0
- nitrite-dependent anaerobic methane oxidation: 1, 0

Biomass reaction Biomass Reaction: 0.4 Protein biosynthesis + 0.15 RNA transcription + 0.05 DNA replication + 0.05 Lipid + 0.2 Cell Wall polymer + 0.2 Cofactor Pool + 20 H2O + 20 ATP => Biomass + 20 ADP + 20 Phosphate